# Carbohydrate metabolism > ribose metabolism > ribokinase

Organism: Amborella trichopoda
Source: MapMan bin assignment (PLAZA 5.0)

Genes assigned to this bin (1):
- ATR0256G001

Identifier: 3.8.1
Parent bin: Carbohydrate metabolism > ribose metabolism
